L-homocysteine biosynthesis in Thioclava atlantica

Class: Amino-acid biosynthesis. Proteins placed by automatic annotation (unreviewed entries).

Sub-pathway: L-homocysteine from S-adenosyl-L-homocysteine
Step 1 of 1: adenosylhomocysteinase (EC 3.13.2.1). Genes: ahcY (DW2_09586, A0A085TWX0)
  S-adenosyl-L-homocysteine + H2O = L-homocysteine + adenosine [RHEA:21708]
